Methylamine degradation in Flagellimonas hadalis

Class: One-carbon metabolism. Proteins placed by automatic annotation (unreviewed entries).

Other members. Genes: FOT42_009965 (A0A5N5IV13)
